Organism: Anaerolineaceae bacterium oral taxon 439 W11661, genome GCA_001717545.1 (Chloroflexota); 6 of 46 orthologous groups of one pathway present.

- Cas3, CRISPR-Cas type I system-associated endonuclease/helicase Cas3 (COG1203): BEQ56_02875 (AOH42514.1, 725 aa)
- Cas2, CRISPR/Cas system-associated endoribonuclease Cas2 (COG1343): BEQ56_02860 (AOH42511.1, 96 aa)
- Cas4, CRISPR/Cas system-associated exonuclease Cas4, RecB family (COG1468): BEQ56_02700 (AOH42480.1, 176 aa), BEQ56_02870 (AOH42513.1, 222 aa)
- Cas1, CRISPR-Cas system-associated integrase Cas1 (COG1518): BEQ56_02865 (AOH42512.1, 342 aa)
- Csa3, CRISPR-associated protein Csa3, CARF domain (COG3415): BEQ56_01870 (AOH42336.1, 309 aa), BEQ56_03215 (AOH42571.1, 309 aa), BEQ56_07070 (AOH43254.1, 309 aa), BEQ56_09665 (AOH43718.1, 309 aa)
- Cas7, CRISPR-Cas system type I effector complex subunit Cas7,  RAMP superfamily (COG3649): BEQ56_02880 (AOH42515.1, 286 aa)
Not found in this genome: Csm5 (COG1332), Cmr4 (COG1336), Csm3 (COG1337), Cas10 (COG1353), Cmr1 (COG1367), Csm2 (COG1421), Csx1 (COG1517), Csm4 (COG1567), Cas6 (COG1583), Cmr6 (COG1604), Cas5 (COG1688), Cmr3 (COG1769), Cas7 (COG1857), Cas3 (COG2254), Cmr5 (COG3337), Cas9 (COG3513), Csm6 (COG4006), Cas4 (COG4343), Cas6a (COG5551), Cas10d (COG5930), Cas12a (COG5931), Cas3f (COG5932), Cas5f (COG5933), Cas6e (COG5934), Cas6f (COG5935), Cas7f (COG5936), Cas8a4 (COG5937), Cas8b1 (COG5938), Cas8b2 (COG5939), Cas8b3 (COG5940), Cas8c (COG5941), Cas8e (COG5942), Cas8f (COG5943), Cas8g1 (COG5944), Csb1gr7 (COG5945), Csb5gr5 (COG5946), Csc1gr5 (COG5947), Csc2gr7 (COG5948), Cse2gr11 (COG5949), Csx10gr5 (COG5950)

Pathway or system: CRISPR-Cas system.
